Clusters of the STRING functional association network
Organism: Manihot esculenta

AP-1 adaptor complex, and Clathrin-H-link: A0A2C9UEX0, A0A2C9UNB3, A0A2C9V3F3, A0A2C9WF40, A0A2C9WM68
AP-1 adaptor complex, and Clathrin-H-link: A0A251L925, A0A2C9U0S5, A0A2C9U9L3, A0A2C9VML1, A0A2C9VUI5
Mixed, incl. Clathrin vesicle coat, and EH domain: A0A251IPA1, A0A251JV92, A0A2C9TZK4, A0A2C9TZR5, A0A2C9UDQ9, A0A2C9UGQ4, A0A2C9UGY3, A0A2C9UM74, A0A2C9UNV6, A0A2C9UPI0, A0A2C9UPW1, A0A2C9UQJ6, A0A2C9URS7, A0A2C9V227, A0A2C9V2X1, A0A2C9V3N7, A0A2C9V6U5, A0A2C9VH63, A0A2C9VVE9, A0A2C9VWF4, A0A2C9VX30, A0A2C9VYG3, A0A2C9W1W9, A0A2C9W4P8, A0A2C9WEI0, A0A2C9WJE1, A0A2C9WKB5, A0A2C9WKI4, A0A2C9WL85, A0A2C9WPG1
Clathrin vesicle coat, and EH domain: A0A251IPA1, A0A251JV92, A0A2C9TZK4, A0A2C9TZR5, A0A2C9UDQ9, A0A2C9UGQ4, A0A2C9UGY3, A0A2C9UNV6, A0A2C9UPI0, A0A2C9UPW1, A0A2C9UQJ6, A0A2C9URS7, A0A2C9V227, A0A2C9V2X1, A0A2C9V3N7, A0A2C9VH63, A0A2C9VVE9, A0A2C9VWF4, A0A2C9VX30, A0A2C9VYG3, A0A2C9W1W9, A0A2C9W4P8, A0A2C9WEI0, A0A2C9WJE1, A0A2C9WL85
LDL clearance, and EH domain: A0A251IPA1, A0A251JV92, A0A2C9TZK4, A0A2C9TZR5, A0A2C9UGQ4, A0A2C9UGY3, A0A2C9UNV6, A0A2C9UPW1, A0A2C9UQJ6, A0A2C9URS7, A0A2C9V3N7, A0A2C9VH63, A0A2C9VVE9, A0A2C9VWF4, A0A2C9VX30, A0A2C9VYG3, A0A2C9W1W9, A0A2C9WEI0, A0A2C9WJE1, A0A2C9WL85
LDL clearance, and NECAP, PHear domain: A0A251IPA1, A0A2C9TZR5, A0A2C9UGQ4, A0A2C9UGY3, A0A2C9UNV6, A0A2C9UQJ6, A0A2C9URS7, A0A2C9V3N7, A0A2C9VWF4, A0A2C9VYG3, A0A2C9WJE1
AP-2 adaptor complex: A0A2C9TZR5, A0A2C9UGQ4, A0A2C9V3N7, A0A2C9VWF4, A0A2C9VYG3
Eps15 homology domain, and Epsin N-terminal homology (ENTH) domain: A0A251JV92, A0A2C9TZK4, A0A2C9VX30, A0A2C9W1W9, A0A2C9WL85
mRNA decay by 3 to 5 exoribonuclease, and snRNA catabolic process: A0A251J0R6, A0A251KAJ6, A0A251KGL0, A0A251LVM0, A0A2C9TZ93, A0A2C9TZY3, A0A2C9U2A7, A0A2C9U5H2, A0A2C9UA83, A0A2C9UJF5, A0A2C9UVG5, A0A2C9VAX0, A0A2C9VEJ9, A0A2C9VG96, A0A2C9VHV3, A0A2C9VWX3, A0A2C9W043, A0A2C9W052, A0A2C9W3B8, A0A2C9W4P0, A0A2C9W669, A0A2C9WE60, A0A2C9WKX2, A0A2C9WLC4, A0A2C9WMA9, A0A2C9WML1
Exosome (RNase complex), and Exosome complex exonuclease RRP4 N-terminal region: A0A251J0R6, A0A251KAJ6, A0A251KGL0, A0A251LVM0, A0A2C9U2A7, A0A2C9U5H2, A0A2C9UJF5, A0A2C9UVG5, A0A2C9VAX0, A0A2C9VEJ9, A0A2C9VG96, A0A2C9VHV3, A0A2C9W043, A0A2C9W052, A0A2C9W3B8, A0A2C9W4P0, A0A2C9W669, A0A2C9WE60, A0A2C9WKX2, A0A2C9WMA9, A0A2C9WML1
Clathrin light chain: A0A2C9U5N8, A0A2C9U8Y1, A0A2C9U9W3, A0A2C9V267, A0A2C9VEQ4, A0A2C9VND5
ADP-ribosylation factor GTPase-activating protein AGD14-like, and Synaptobrevin: A0A251IZM7, A0A251LBG9, A0A2C9UE62, A0A2C9UPW4, A0A2C9VAK0, A0A2C9VGG7
Nuclear exosome (RNase complex), and Exosome-associated factor Rrp47/DNA strand repair C1D: A0A251J0R6, A0A251KAJ6, A0A251KGL0, A0A251LVM0, A0A2C9U5H2, A0A2C9UJF5, A0A2C9UVG5, A0A2C9VG96, A0A2C9VHV3, A0A2C9W043, A0A2C9W3B8, A0A2C9W669, A0A2C9WE60, A0A2C9WKX2, A0A2C9WMA9, A0A2C9WML1
Cell tip, and Cation transporting ATPase, C-terminus: A0A2C9UBD3, A0A2C9V1E0, A0A2C9VZZ3, A0A2C9W9I6, A0A2C9WNS4
Transcription factor RKD-like, and Thaumatin, conserved site: A0A251LH93, A0A2C9V239, A0A2C9W4Q1, A0A2C9WPC0, Q52QY1_MANES
Dynamin GTPase effector domain, and SH3 domain: MANES_S058400, A0A2C9U5K5, A0A2C9UF99, A0A2C9UYL1, A0A2C9VUT3, A0A2C9W0M4, A0A2C9WC37, A0A2C9WKH1
U4 snRNA 3-end processing: A0A251KAJ6, A0A251LVM0, A0A2C9U5H2, A0A2C9UJF5, A0A2C9UVG5, A0A2C9VG96, A0A2C9W043, A0A2C9W669, A0A2C9WKX2, A0A2C9WMA9
Mixed, incl. Retromer complex, and Glycoside hydrolase, family 16, active site: MANES_S061400, MANES_S079200, MANES_S019200, A0A251JAA4, A0A251KL15, A0A251KUY9, A0A2C9TZF2, A0A2C9TZS6, A0A2C9U372, A0A2C9U3L2, A0A2C9U778, A0A2C9U7G5, A0A2C9U9C9, A0A2C9ULQ8, A0A2C9ULY1, A0A2C9UNW1, A0A2C9UQR3, A0A2C9UZ63, A0A2C9V292, A0A2C9V3B0, A0A2C9V8B2, A0A2C9V8T1, A0A2C9VCM9, A0A2C9VGK3, A0A2C9VZD4, A0A2C9W0Z7, A0A2C9W921, A0A2C9WDZ3, A0A2C9WFD6, A0A2C9WG76, A0A2C9WHH1, A0A2C9WK26, A0A2C9WL91, A0A2C9WM69, A0A2C9WPQ6
Retromer complex, and Glycoside hydrolase, family 16, active site: MANES_S061400, MANES_S079200, A0A251JAA4, A0A251KL15, A0A251KUY9, A0A2C9TZF2, A0A2C9TZS6, A0A2C9U778, A0A2C9U7G5, A0A2C9U9C9, A0A2C9ULQ8, A0A2C9ULY1, A0A2C9UNW1, A0A2C9UQR3, A0A2C9UZ63, A0A2C9V292, A0A2C9V8T1, A0A2C9VCM9, A0A2C9VGK3, A0A2C9VZD4, A0A2C9W0Z7, A0A2C9W921, A0A2C9WFD6, A0A2C9WG76, A0A2C9WHH1, A0A2C9WM69, A0A2C9WPQ6
Retromer complex, and Xyloglucan-specific endo-beta-1,4-glucanase activity: MANES_S061400, MANES_S079200, A0A251JAA4, A0A251KL15, A0A251KUY9, A0A2C9TZF2, A0A2C9TZS6, A0A2C9U778, A0A2C9ULQ8, A0A2C9ULY1, A0A2C9UNW1, A0A2C9UQR3, A0A2C9V292, A0A2C9VZD4, A0A2C9W921, A0A2C9WFD6, A0A2C9WG76, A0A2C9WHH1, A0A2C9WM69, A0A2C9WPQ6
WNT ligand biogenesis and trafficking, and Sorting nexin 2A/B: MANES_S079200, A0A251JAA4, A0A251KL15, A0A251KUY9, A0A2C9TZF2, A0A2C9TZS6, A0A2C9U778, A0A2C9ULQ8, A0A2C9ULY1, A0A2C9V292, A0A2C9WFD6, A0A2C9WG76, A0A2C9WHH1, A0A2C9WM69, A0A2C9WPQ6
WNT ligand biogenesis and trafficking: A0A251JAA4, A0A251KL15, A0A251KUY9, A0A2C9TZF2, A0A2C9ULQ8, A0A2C9WFD6, A0A2C9WG76, A0A2C9WHH1, A0A2C9WM69, A0A2C9WPQ6
WNT ligand biogenesis and trafficking: A0A251JAA4, A0A251KUY9, A0A2C9WFD6, A0A2C9WG76, A0A2C9WM69
U4 snRNA 3-end processing: A0A251KAJ6, A0A2C9U5H2, A0A2C9UJF5, A0A2C9W669, A0A2C9WKX2
Biogenesis of lysosome-related organelles complex-1, subunit 2, and Vps5 C terminal like: MANES_S019200, A0A2C9U372, A0A2C9V8B2, A0A2C9WDZ3, A0A2C9WK26
L-amino acid transport, and Dynamin GTPase effector domain: A0A2C9U0X6, A0A2C9U5N3, A0A2C9UEY6, A0A2C9V1H3, A0A2C9V5P1, A0A2C9V7T8, A0A2C9VID4, A0A2C9VTS0, A0A2C9W2U5, A0A2C9WBB2, A0A2C9WIJ0, A0A2C9WL71, A0A2C9WLU8, A0A2C9WPR4
Dynamin GTPase effector domain, and Tryptophan/tyrosine permease family: A0A2C9U0X6, A0A2C9U5N3, A0A2C9V5P1, A0A2C9V7T8, A0A2C9VTS0, A0A2C9W2U5, A0A2C9WPR4
Proton-coupled neutral amino acid transporters, and Tryptophan/tyrosine permease family: A0A2C9UEY6, A0A2C9WBB2, A0A2C9WIJ0, A0A2C9WL71, A0A2C9WLU8
Mixed, incl. Protein localization to Golgi membrane: A0A251J297, A0A2C9UR01, A0A2C9UVN8, A0A2C9V816, A0A2C9VC52
CTLA4 inhibitory signaling, and Magnesium-dependent protein serine/threonine phosphatase complex: A0A251IZC9, A0A251J5J9, A0A251JL22, A0A251KMI6, A0A251KNU1, A0A251LBD2, A0A2C9U175, A0A2C9U2T3, A0A2C9U8J6, A0A2C9U8W4, A0A2C9U992, A0A2C9UBQ4, A0A2C9UFG8, A0A2C9UJN4, A0A2C9UM90, A0A2C9UNQ6, A0A2C9UNZ2, A0A2C9UQM7, A0A2C9UUP2, A0A2C9UVL3, A0A2C9UXW6, A0A2C9UZQ8, A0A2C9V3G7, A0A2C9V7S1, A0A2C9V8E4, A0A2C9V9J8, A0A2C9VCL4, A0A2C9VFI5, A0A2C9VG51, A0A2C9VGV8, A0A2C9VJ23, A0A2C9VJY5, A0A2C9VLZ9, A0A2C9VUQ1, A0A2C9VVG3, A0A2C9VW04, A0A2C9VXH4, A0A2C9W3Q7, A0A2C9W578, A0A2C9W764, A0A2C9W892, A0A2C9WBI5, A0A2C9WBP3, A0A2C9WC20, A0A2C9WGF2, A0A2C9WH55, A0A2C9WJW8, A0A2C9WMR1, A0A2C9WNN1
CTLA4 inhibitory signaling, and PP2A regulatory subunit B, EF-hand domain: A0A251IZC9, A0A251J5J9, A0A251JL22, A0A251KMI6, A0A251KNU1, A0A251LBD2, A0A2C9U2T3, A0A2C9U8W4, A0A2C9U992, A0A2C9UJN4, A0A2C9UM90, A0A2C9UNQ6, A0A2C9UNZ2, A0A2C9UUP2, A0A2C9UVL3, A0A2C9UXW6, A0A2C9UZQ8, A0A2C9V8E4, A0A2C9VCL4, A0A2C9VG51, A0A2C9VJY5, A0A2C9VUQ1, A0A2C9VVG3, A0A2C9VW04, A0A2C9VXH4, A0A2C9W3Q7, A0A2C9W578, A0A2C9W892, A0A2C9WBP3, A0A2C9WC20, A0A2C9WGF2, A0A2C9WH55, A0A2C9WJW8, A0A2C9WMR1, A0A2C9WNN1
Protein phosphatase type 2A complex, and ERK/MAPK targets: A0A251IZC9, A0A251J5J9, A0A251KMI6, A0A251KNU1, A0A251LBD2, A0A2C9U2T3, A0A2C9U992, A0A2C9UJN4, A0A2C9UM90, A0A2C9UNQ6, A0A2C9UNZ2, A0A2C9UUP2, A0A2C9UXW6, A0A2C9UZQ8, A0A2C9V8E4, A0A2C9VG51, A0A2C9VJY5, A0A2C9VUQ1, A0A2C9VVG3, A0A2C9VW04, A0A2C9VXH4, A0A2C9W3Q7, A0A2C9W578, A0A2C9W892, A0A2C9WGF2, A0A2C9WH55, A0A2C9WNN1
Cyclin A/B1/B2 associated events during G2/M transition: A0A251J5J9, A0A251KMI6, A0A251KNU1, A0A251LBD2, A0A2C9U2T3, A0A2C9UJN4, A0A2C9UM90, A0A2C9UNQ6, A0A2C9UUP2, A0A2C9UXW6, A0A2C9V8E4, A0A2C9VG51, A0A2C9VJY5, A0A2C9VUQ1, A0A2C9VVG3, A0A2C9VW04, A0A2C9VXH4, A0A2C9W3Q7, A0A2C9W892, A0A2C9WGF2, A0A2C9WH55, A0A2C9WNN1
Cyclin A/B1/B2 associated events during G2/M transition: A0A251KMI6, A0A251KNU1, A0A251LBD2, A0A2C9U2T3, A0A2C9UJN4, A0A2C9UM90, A0A2C9UNQ6, A0A2C9V8E4, A0A2C9VG51, A0A2C9VVG3, A0A2C9VW04, A0A2C9VXH4, A0A2C9W3Q7, A0A2C9W892, A0A2C9WH55, A0A2C9WNN1
Cyclin A/B1/B2 associated events during G2/M transition: A0A251KMI6, A0A251KNU1, A0A2C9U2T3, A0A2C9UM90, A0A2C9UNQ6, A0A2C9VG51, A0A2C9VW04, A0A2C9VXH4, A0A2C9W3Q7, A0A2C9W892, A0A2C9WNN1
Cyclin A/B1/B2 associated events during G2/M transition: A0A251KMI6, A0A251KNU1, A0A2C9U2T3, A0A2C9VXH4, A0A2C9W3Q7, A0A2C9W892
ERK/MAPK targets, and Protein phosphatase 2A regulatory subunit PR55: A0A251J5J9, A0A2C9UXW6, A0A2C9VJY5, A0A2C9VUQ1, A0A2C9WGF2
RAB11-binding protein RELCH, and Serine/threonine protein phosphatase, BSU1: A0A2C9U8W4, A0A2C9WBP3, A0A2C9WC20, A0A2C9WJW8, A0A2C9WMR1
Protein phosphatase 4 complex, and Serine/Threonine protein phosphatase PP2A-like: A0A2C9U175, A0A2C9UBQ4, A0A2C9UFG8, A0A2C9V3G7, A0A2C9V7S1, A0A2C9V9J8, A0A2C9VFI5, A0A2C9VGV8, A0A2C9VJ23, A0A2C9VLZ9, A0A2C9W764, A0A2C9WBI5
Protein phosphatase 4 complex, and Phosphatase activator activity: A0A2C9U175, A0A2C9UFG8, A0A2C9V9J8, A0A2C9VGV8, A0A2C9WBI5
